# Lipid metabolism > lipid trafficking > endoplasmic reticulum-plasma membrane lipid transfer > endoplasmic reticulum-plasma membrane tethering protein (SYTa/b/c)

Organism: Lotus japonicus
Source: MapMan bin assignment (PLAZA 5.0)

Genes assigned to this bin (4):
Lj1g0022025 Lj3g0021724 Lj5g0001802 Lj5g0003811

Identifier: 5.8.1.2
Parent bin: Lipid metabolism > lipid trafficking > endoplasmic reticulum-plasma membrane lipid transfer
